L-threonine biosynthesis in Baekduia soli

Class: Amino-acid biosynthesis. Proteins placed by automatic annotation (unreviewed entries).

Sub-pathway: L-threonine from L-aspartate
Step 1 of 5: aspartate kinase (EC 2.7.2.4). Genes: FSW04_07600 (A0A5B8UCE9)
  L-aspartate + ATP = 4-phospho-L-aspartate + ADP [RHEA:23776]
Step 2 of 5: aspartate-semialdehyde dehydrogenase (EC 1.2.1.11). Genes: asd (FSW04_07605, A0A5B8U330)
  L-aspartate 4-semialdehyde + phosphate + NADP(+) = 4-phospho-L-aspartate + NADPH + H(+) [RHEA:24284]
Step 3 of 5: homoserine dehydrogenase (EC 1.1.1.3). Genes: FSW04_22280 (A0A5B8UB35)
  L-homoserine + NAD(+) = L-aspartate 4-semialdehyde + NADH + H(+) [RHEA:15757]
  L-homoserine + NADP(+) = L-aspartate 4-semialdehyde + NADPH + H(+) [RHEA:15761]
Step 4 of 5: homoserine kinase (EC 2.7.1.39). Genes: thrB (FSW04_22270, A0A5B8UA48)
  L-homoserine + ATP = O-phospho-L-homoserine + ADP + H(+) [RHEA:13985]
Step 5 of 5: threonine synthase (EC 4.2.3.1). Genes: FSW04_22275 (A0A5B8UAH7)
  O-phospho-L-homoserine + H2O = L-threonine + phosphate [RHEA:10840]
